A KEGG organism pathway
Organism: Rhizoctonia solani (Eukaryotes > Fungi > Basidiomycetes > Agaricomycetes)
Genes are placed on KEGG's reference pathway by orthology. The organism may not use every step.
Only part of this genome's gene assignments is listed here.

## Reaction sequence 1 (genes listed for only part of it)
1) Acetyl-CoA <=> Malonyl-CoA. ATP + Acetyl-CoA + HCO3- <=> ADP + Orthophosphate + Malonyl-CoA (R00742, EC 6.4.1.2). Catalysed by acetyl-CoA carboxylase / biotin carboxylase 1: RhiXN_05219.
2) Malonyl-CoA => Malonyl-[acyl-carrier protein]. Malonyl-CoA + Acyl-carrier protein <=> CoA + Malonyl-[acyl-carrier protein] (R01626, EC 2.3.1.86). Catalysed by fatty acid synthase subunit beta, fungi type: RhiXN_03112.
3) From the substrate of step 1: Acetyl-CoA => Acetyl-[acyl-carrier protein]. Acetyl-CoA + Acyl-carrier protein <=> CoA + Acetyl-[acyl-carrier protein] (R01624, EC 2.3.1.86). Catalysed by fatty acid synthase subunit beta, fungi type: RhiXN_03112.
4) Acetyl-[acyl-carrier protein] + Malonyl-[acyl-carrier protein] => Acetoacetyl-[acp]. Reaction R04355.

## Further reactions
- Acetoacetyl-[acp] <=> (3R)-3-Hydroxybutanoyl-[acyl-carrier protein]. (3R)-3-Hydroxybutanoyl-[acyl-carrier protein] + NADP+ <=> Acetoacetyl-[acp] + NADPH + H+ (R04533, EC 1.1.1.100). Catalysed by 3-oxoacyl-[acyl-carrier protein] reductase: RhiXN_01077.
- (3R)-3-Hydroxybutanoyl-[acyl-carrier protein] <=> But-2-enoyl-[acyl-carrier protein]. (3R)-3-Hydroxybutanoyl-[acyl-carrier protein] <=> But-2-enoyl-[acyl-carrier protein] + H2O (R04428, EC 2.3.1.86). Catalysed by fatty acid synthase subunit beta, fungi type: RhiXN_03112.
- But-2-enoyl-[acyl-carrier protein] <=> Butyryl-[acp]. Butyryl-[acp] + NADP+ <=> But-2-enoyl-[acyl-carrier protein] + NADPH + H+ (R04430, EC 2.3.1.86, 1.3.1.-). Catalysed by fatty acid synthase subunit beta, fungi type: RhiXN_03112; mitochondrial enoyl-[acyl-carrier protein] reductase / trans-2-enoyl-CoA reductase: RhiXN_05034.
- 3-Oxohexanoyl-[acp] <=> (3R)-3-Hydroxyhexanoyl-[acyl-carrier protein]. (3R)-3-Hydroxyhexanoyl-[acyl-carrier protein] + NADP+ <=> 3-Oxohexanoyl-[acp] + NADPH + H+ (R04953, EC 1.1.1.100). Catalysed by 3-oxoacyl-[acyl-carrier protein] reductase: RhiXN_01077.
- (3R)-3-Hydroxyhexanoyl-[acyl-carrier protein] <=> trans-Hex-2-enoyl-[acp]. (3R)-3-Hydroxyhexanoyl-[acyl-carrier protein] <=> trans-Hex-2-enoyl-[acp] + H2O (R04954, EC 2.3.1.86). Catalysed by fatty acid synthase subunit beta, fungi type: RhiXN_03112.
- trans-Hex-2-enoyl-[acp] <=> Hexanoyl-[acp]. Hexanoyl-[acp] + NADP+ <=> trans-Hex-2-enoyl-[acp] + NADPH + H+ (R04956, EC 2.3.1.86, 1.3.1.-). Catalysed by fatty acid synthase subunit beta, fungi type: RhiXN_03112; mitochondrial enoyl-[acyl-carrier protein] reductase / trans-2-enoyl-CoA reductase: RhiXN_05034.
- 3-Oxooctanoyl-[acp] <=> (3R)-3-Hydroxyoctanoyl-[acyl-carrier protein]. (3R)-3-Hydroxyoctanoyl-[acyl-carrier protein] + NADP+ <=> 3-Oxooctanoyl-[acp] + NADPH + H+ (R04536, EC 1.1.1.100). Catalysed by 3-oxoacyl-[acyl-carrier protein] reductase: RhiXN_01077.
- (3R)-3-Hydroxyoctanoyl-[acyl-carrier protein] <=> trans-Oct-2-enoyl-[acp]. (3R)-3-Hydroxyoctanoyl-[acyl-carrier protein] <=> trans-Oct-2-enoyl-[acp] + H2O (R04537, EC 2.3.1.86). Catalysed by fatty acid synthase subunit beta, fungi type: RhiXN_03112.
- trans-Oct-2-enoyl-[acp] <=> Octanoyl-[acp]. Octanoyl-[acp] + NADP+ <=> trans-Oct-2-enoyl-[acp] + NADPH + H+ (R04959, EC 2.3.1.86, 1.3.1.-). Catalysed by fatty acid synthase subunit beta, fungi type: RhiXN_03112; mitochondrial enoyl-[acyl-carrier protein] reductase / trans-2-enoyl-CoA reductase: RhiXN_05034.
- 3-Oxodecanoyl-[acp] <=> (3R)-3-Hydroxydecanoyl-[acyl-carrier protein]. (3R)-3-Hydroxydecanoyl-[acyl-carrier protein] + NADP+ <=> 3-Oxodecanoyl-[acp] + NADPH (R04534, EC 1.1.1.100). Catalysed by 3-oxoacyl-[acyl-carrier protein] reductase: RhiXN_01077.
- (3R)-3-Hydroxydecanoyl-[acyl-carrier protein] <=> trans-Dec-2-enoyl-[acp]. (3R)-3-Hydroxydecanoyl-[acyl-carrier protein] <=> trans-Dec-2-enoyl-[acp] + H2O (R04535, EC 2.3.1.86). Catalysed by fatty acid synthase subunit beta, fungi type: RhiXN_03112.
- trans-Dec-2-enoyl-[acp] <=> Decanoyl-[acp]. Decanoyl-[acp] + NADP+ <=> trans-Dec-2-enoyl-[acp] + NADPH + H+ (R04962, EC 2.3.1.86, 1.3.1.-). Catalysed by fatty acid synthase subunit beta, fungi type: RhiXN_03112; mitochondrial enoyl-[acyl-carrier protein] reductase / trans-2-enoyl-CoA reductase: RhiXN_05034.
- 3-Oxododecanoyl-[acp] <=> (3R)-3-Hydroxydodecanoyl-[acyl-carrier protein]. (3R)-3-Hydroxydodecanoyl-[acyl-carrier protein] + NADP+ <=> 3-Oxododecanoyl-[acp] + NADPH + H+ (R04964, EC 1.1.1.100). Catalysed by 3-oxoacyl-[acyl-carrier protein] reductase: RhiXN_01077.
- (3R)-3-Hydroxydodecanoyl-[acyl-carrier protein] <=> trans-Dodec-2-enoyl-[acp]. (3R)-3-Hydroxydodecanoyl-[acyl-carrier protein] <=> trans-Dodec-2-enoyl-[acp] + H2O (R04965, EC 2.3.1.86). Catalysed by fatty acid synthase subunit beta, fungi type: RhiXN_03112.
- trans-Dodec-2-enoyl-[acp] <=> Dodecanoyl-[acyl-carrier protein]. Dodecanoyl-[acyl-carrier protein] + NADP+ <=> trans-Dodec-2-enoyl-[acp] + NADPH + H+ (R04725, EC 2.3.1.86, 1.3.1.-). Catalysed by fatty acid synthase subunit beta, fungi type: RhiXN_03112; mitochondrial enoyl-[acyl-carrier protein] reductase / trans-2-enoyl-CoA reductase: RhiXN_05034.
- 3-Oxotetradecanoyl-[acp] <=> (3R)-3-Hydroxytetradecanoyl-[acyl-carrier protein]. (3R)-3-Hydroxytetradecanoyl-[acyl-carrier protein] + NADP+ <=> 3-Oxotetradecanoyl-[acp] + NADPH + H+ (R04566, EC 1.1.1.100). Catalysed by 3-oxoacyl-[acyl-carrier protein] reductase: RhiXN_01077.
- (3R)-3-Hydroxytetradecanoyl-[acyl-carrier protein] <=> trans-Tetradec-2-enoyl-[acp]. (3R)-3-Hydroxytetradecanoyl-[acyl-carrier protein] <=> trans-Tetradec-2-enoyl-[acp] + H2O (R04568, EC 2.3.1.86). Catalysed by fatty acid synthase subunit beta, fungi type: RhiXN_03112.
- trans-Tetradec-2-enoyl-[acp] <=> Tetradecanoyl-[acp]. Tetradecanoyl-[acp] + NADP+ <=> trans-Tetradec-2-enoyl-[acp] + NADPH + H+ (R04967, EC 2.3.1.86, 1.3.1.-). Catalysed by fatty acid synthase subunit beta, fungi type: RhiXN_03112; mitochondrial enoyl-[acyl-carrier protein] reductase / trans-2-enoyl-CoA reductase: RhiXN_05034.
- 3-Oxohexadecanoyl-[acp] <=> (3R)-3-Hydroxypalmitoyl-[acyl-carrier protein]. (3R)-3-Hydroxypalmitoyl-[acyl-carrier protein] + NADP+ <=> 3-Oxohexadecanoyl-[acp] + NADPH + H+ (R04543, EC 1.1.1.100). Catalysed by 3-oxoacyl-[acyl-carrier protein] reductase: RhiXN_01077.
- (3R)-3-Hydroxypalmitoyl-[acyl-carrier protein] <=> trans-Hexadec-2-enoyl-[acp]. (3R)-3-Hydroxypalmitoyl-[acyl-carrier protein] <=> trans-Hexadec-2-enoyl-[acp] + H2O (R04544, EC 2.3.1.86). Catalysed by fatty acid synthase subunit beta, fungi type: RhiXN_03112.
- trans-Hexadec-2-enoyl-[acp] <=> Hexadecanoyl-[acp]. Hexadecanoyl-[acp] + NADP+ <=> trans-Hexadec-2-enoyl-[acp] + NADPH + H+ (R04970, EC 2.3.1.86, 1.3.1.-). Catalysed by fatty acid synthase subunit beta, fungi type: RhiXN_03112; mitochondrial enoyl-[acyl-carrier protein] reductase / trans-2-enoyl-CoA reductase: RhiXN_05034.
- Hexadecanoic acid => Palmitoyl-CoA. ATP + Hexadecanoic acid + CoA <=> AMP + Palmitoyl-CoA + Diphosphate (R01280, EC 6.2.1.3). Catalysed by long-chain-fatty-acid---CoA ligase: RhiXN_02730, RhiXN_11970.
- 3-Oxoacyl-[acyl-carrier protein] <=> (3R)-3-Hydroxyacyl-[acyl-carrier protein]. (3R)-3-Hydroxyacyl-[acyl-carrier protein] + NADP+ <=> 3-Oxoacyl-[acyl-carrier protein] + NADPH + H+ (R02767, EC 1.1.1.100). Catalysed by 3-oxoacyl-[acyl-carrier protein] reductase: RhiXN_01077.
- trans-2,3-Dehydroacyl-[acyl-carrier protein] <=> Acyl-[acyl-carrier protein]. Acyl-[acyl-carrier protein] + NADP+ <=> trans-2,3-Dehydroacyl-[acyl-carrier protein] + NADPH + H+ (R01404, EC 1.3.1.-). Catalysed by fatty acid synthase subunit beta, fungi type: RhiXN_03112; mitochondrial enoyl-[acyl-carrier protein] reductase / trans-2-enoyl-CoA reductase: RhiXN_05034.
- 3-Oxostearoyl-[acp] <=> (3R)-3-Hydroxyoctadecanoyl-[acyl-carrier protein]. 3-Oxostearoyl-[acp] + NADPH + H+ <=> (3R)-3-Hydroxyoctadecanoyl-[acyl-carrier protein] + NADP+ (R07763, EC 1.1.1.100). Catalysed by 3-oxoacyl-[acyl-carrier protein] reductase: RhiXN_01077.
- Hexadecanoyl-[acp] => Palmitoyl-CoA. Hexadecanoyl-[acp] + CoA <=> Palmitoyl-CoA + Acyl-carrier protein (R10700, EC 2.3.1.86). Catalysed by fatty acid synthase subunit beta, fungi type: RhiXN_03112.
- Long-chain fatty acid => Long-chain acyl-CoA. ATP + Long-chain fatty acid + CoA <=> AMP + Diphosphate + Long-chain acyl-CoA (R00390, EC 6.2.1.3). Catalysed by long-chain-fatty-acid---CoA ligase: RhiXN_02730, RhiXN_11970.
- Malonyl-CoA + Acetyl-CoA => Long-chain acyl-CoA. Acetyl-CoA + n Malonyl-CoA + 2n NADPH + 4n H+ <=> Long-chain acyl-CoA + n CoA + n CO2 + 2n NADP+ + n H2O (R05190, EC 2.3.1.86). Catalysed by fatty acid synthase subunit beta, fungi type: RhiXN_03112.

This pathway is Fatty acid biosynthesis - Rhizoctonia solani.
KEGG pathway rsx00061
Class: Metabolism > Lipid metabolism

## Modules complete in this genome
- beta-Oxidation, acyl-CoA synthesis (M00086)
